XMP biosynthesis via de novo pathway in Cutaneotrichosporon oleaginosum

Class: Purine metabolism. Proteins placed by automatic annotation (unreviewed entries).

Sub-pathway: XMP from IMP
Step 1 of 1: IMP dehydrogenase (EC 1.1.1.205). Genes: CC85DRAFT_285409 (A0A0J0XN51)
  IMP + NAD(+) + H2O = XMP + NADH + H(+) [RHEA:11708]
